Chorismate biosynthesis in Edaphobacter modestus

Class: Metabolic intermediate biosynthesis. Proteins placed by automatic annotation (unreviewed entries).

Sub-pathway: chorismate from D-erythrose 4-phosphate and phosphoenolpyruvate
Step 1 of 7: 3-deoxy-7-phosphoheptulonate synthase (EC 2.5.1.54). Genes: BDD14_5723 (A0A4Q7YH14)
  D-erythrose 4-phosphate + phosphoenolpyruvate + H2O = 7-phospho-2-dehydro-3-deoxy-D-arabino-heptonate + phosphate [RHEA:14717]
Step 2 of 7: 3-dehydroquinate synthase (EC 4.2.3.4). Genes: aroB (BDD14_1524, A0A4Q7YRH7)
  7-phospho-2-dehydro-3-deoxy-D-arabino-heptonate = 3-dehydroquinate + phosphate [RHEA:21968]
Step 3 of 7: 3-dehydroquinate dehydratase (EC 4.2.1.10); shikimate dehydrogenase (NADP(+)) (EC 1.1.1.25). Genes: aroD (BDD14_1929, A0A4V2G4D4)
  3-dehydroquinate = 3-dehydroshikimate + H2O [RHEA:21096]
  shikimate + NADP(+) = 3-dehydroshikimate + NADPH + H(+) [RHEA:17737]
Step 5 of 7: shikimate kinase (EC 2.7.1.71). Genes: aroK (BDD14_1511, A0A4Q7YQY3)
  shikimate + ATP = 3-phosphoshikimate + ADP + H(+) [RHEA:13121]
Step 6 of 7: 3-phosphoshikimate 1-carboxyvinyltransferase (EC 2.5.1.19). Genes: aroA (BDD14_5191, A0A4Q7YZU7)
  3-phosphoshikimate + phosphoenolpyruvate = 5-O-(1-carboxyvinyl)-3-phosphoshikimate + phosphate [RHEA:21256]
Step 7 of 7: chorismate synthase (EC 4.2.3.5). Genes: aroC (BDD14_1533, A0A4Q7YT57)
  5-O-(1-carboxyvinyl)-3-phosphoshikimate = chorismate + phosphate [RHEA:21020]
